# Arl10
Organism: Mus musculus (translated from human by orthology)
Identifier: Q9QXJ4
Protein name: ADP-ribosylation factor-like protein 10

Regulation collected from pathway and interaction resources:
- Foxp3 (Forkhead box protein P3) regulates transcription of Arl10 [HTRIdb; PMID 20554955]
- Transcription factors without a cited paper, each regulates transcription of Arl10: E2f1 [PAZAR, RegNetwork, TRED, DoRothEA confidence A]